L-threonine biosynthesis in Basilea psittacipulmonis DSM 24701

Class: Amino-acid biosynthesis. Proteins placed by automatic annotation (unreviewed entries).

Sub-pathway: L-threonine from L-aspartate
Step 1 of 5: aspartate kinase (EC 2.7.2.4). Genes: IX83_05110 (A0A077DF80)
  L-aspartate + ATP = 4-phospho-L-aspartate + ADP [RHEA:23776]
Step 2 of 5: aspartate-semialdehyde dehydrogenase (EC 1.2.1.11). Genes: asd (IX83_05770, A0A077DFG0)
  L-aspartate 4-semialdehyde + phosphate + NADP(+) = 4-phospho-L-aspartate + NADPH + H(+) [RHEA:24284]
Step 4 of 5: homoserine kinase (EC 2.7.1.39). Genes: thrB (IX83_07510, A0A077DG58)
  L-homoserine + ATP = O-phospho-L-homoserine + ADP + H(+) [RHEA:13985]

Not placed at a step:
Other members. Genes: IX83_05230 (A0A077DI34)
